One subsystem of EMBL GEMs Pseudooceanicola marinus CECT 7751, a genome-scale metabolic model of Pseudooceanicola marinus CECT 7751: 3 reactions and 2 genes.
The model file names no subsystems; reactions are grouped by the subsystem or pathway that their identifiers have in BiGG, VMH, KEGG or MetaCyc, so a group may be only a fragment of its pathway.

- H+ [extracellular space] + Ribitol [extracellular space] -> H+ [cytosol] + Ribitol [cytosol]. Ribitol transport in via proton symporter, no gene assigned.
- NAD+ + Ribitol <-> H+ + NADH + D-Ribulose in the cytosol. Ribitol dehydrogenase (EC 1.1.1.56), encoded by WP_085886827.1.
- ATP + D-Ribulose -> ADP + H+ + D-Ribulose 5-phosphate in the cytosol. RBK Dr (EC 2.7.1.16, 2.7.1.47), encoded by WP_085886826.1.

Genes: WP_085886826.1, WP_085886827.1

Subsystem: Pentose and glucuronate interconversions